Glutathione biosynthesis in Sitta europaea

Class: Sulfur metabolism. Proteins placed by automatic annotation (unreviewed entries).

Sub-pathway: glutathione from L-cysteine and L-glutamate
Step 1 of 2: glutamate--cysteine ligase (EC 6.3.2.2). Genes: Gclc (SITEUR_R06352, A0A7L1VDL7)
  L-cysteine + L-glutamate + ATP = gamma-L-glutamyl-L-cysteine + ADP + phosphate + H(+) [RHEA:13285]
Step 2 of 2: glutathione synthase (EC 6.3.2.3). Genes: Gss (SITEUR_R13096, A0A7L1VJ90)
  gamma-L-glutamyl-L-cysteine + glycine + ATP = glutathione + ADP + phosphate + H(+) [RHEA:13557]
  gamma-L-glutamyl-(2S)-2-aminobutanoate + glycine + ATP = ophthalmate + ADP + phosphate + H(+) [RHEA:72075]

Not placed at a step:
Other members. Genes: Gclm (SITEUR_R11840, A0A7L1VQR7)
